CFAP90
Organism: Homo sapiens
Evidence: text mining, prediction, high-throughput screens or automatic expansion of pathway diagrams; not curated as such by hand
Identifier: A4QMS7
Protein name: Cilia- and flagella-associated protein 90

Text-mined or predicted regulation:
Transcription factors without a cited paper, each regulates transcription of CFAP90: CTCF, EGR1, TFAP2C [PAZAR, DoRothEA confidence D]

Intercellular roles and location: intracellular